Valine, leucine and isoleucine degradation in Eubacterium callanderi
Subsystem of KBase model GCF_000152245.2, a genome-scale metabolic model of Eubacterium callanderi. It holds 7 reactions and 5 genes.
The model file names no subsystems; reactions are grouped by the subsystem or pathway that their identifiers have in BiGG, VMH, KEGG or MetaCyc, so a group may be only a fragment of its pathway.

reaction | equation | compartment | EC | gene rule | PMID
rxn02933_c0: (2S,3S)-3-hydroxy-2-methylbutanoyl-CoA:NAD+ oxidoreductase | NAD + 2-methyl-3-hydroxy-butyryl-CoA <=> NADH + H+ + 2-Methylacetoacetyl-CoA | cytosol | 1.1.1.178, 1.1.1.35 | ELI_RS02380 | -
rxn00676_c0: acetyl-CoA:propanoyl-CoA 2-C-acetyltransferase | Acetyl-CoA + Propionyl-CoA <=> CoA + 2-Methylacetoacetyl-CoA | cytosol | 2.3.1.16, 2.3.1.9 | ELI_RS02370 | -
rxn01575_c0: L-Isoleucine:2-oxoglutarate aminotransferase | 2-Oxoglutarate + L-Isoleucine <=> L-Glutamate + 3MOP | cytosol | 2.6.1.42 | ELI_RS07910 and ELI_RS00785 | -
rxn00903_c0: L-Valine:2-oxoglutarate aminotransferase | 2-Oxoglutarate + L-Valine <=> L-Glutamate + 3-Methyl-2-oxobutanoate | cytosol | 2.6.1.42, 2.6.1.6 | ELI_RS07910 and ELI_RS00785 | -
rxn00806_c0: L-Leucine:2-oxoglutarate aminotransferase | 2-Oxoglutarate + L-Leucine <=> L-Glutamate + 4MOP | cytosol | 2.6.1.42, 2.6.1.6, 2.6.1.67 | ELI_RS07910 and ELI_RS00785 | -
rxn00804_c0: L-leucine:NAD+ oxidoreductase(deaminating) | H2O + NAD + L-Leucine <=> NADH + NH3 + H+ + 4MOP | cytosol | 1.4.1.9 | ELI_RS15480 | -
rxn01045_c0: L-Valine:NAD+ oxidoreductase(deaminating) | H2O + NAD + L-Valine <=> NADH + NH3 + H+ + 3-Methyl-2-oxobutanoate | cytosol | 1.4.1.-, 1.4.1.23, 1.4.1.9 | ELI_RS15480 | -